Yif1b
Organism: Rattus norvegicus (translated from human by orthology)
Identifier: Q6PEC3
Protein name: Protein YIF1B

Regulation collected from pathway and interaction resources:
Gpr37 (Prosaposin receptor GPR37) acts on Yif1b [Cellinker; PMID 28298427]
A0A0G2JSI8 regulates transcription of Yif1b [HTRIdb; PMID 20610535]
Esr1 regulates transcription of Yif1b [HTRIdb; PMID 18414489]